Base excision repair - Minisyncoccus archaeiphilus
KEGG pathway marw03410
Organism: Minisyncoccus archaeiphilus (Prokaryotes > Bacteria > Bacteria incertae sedis > Minisyncoccus)
Projected from a reference pathway through KEGG orthologs, so not all of it need apply to this organism.
Only part of this genome's gene assignments is listed here.
Class: Genetic Information Processing > Replication and repair

Genes:
  ligA (MNSC_02840): DNA ligase (NAD+) [K01972; EC 6.5.1.2]
  MNSC_12540: single-stranded-DNA-specific exonuclease [K07462; EC 3.1.-.-]
  mutM (MNSC_10660): formamidopyrimidine-DNA glycosylase [K10563; EC 3.2.2.23, 4.2.99.18]
